Glycogen biosynthesis in Streptomyces atratus

Class: Glycan biosynthesis. Proteins placed by automatic annotation (unreviewed entries).

Member: maltokinase (EC 2.7.1.175). Genes: SAMN02787144_101272 (A0A1K2D0G3)
  D-maltose + ATP = alpha-maltose 1-phosphate + ADP + H(+) [RHEA:31915]
Other members. Genes: glgB (SAMN02787144_101271, A0A1K2D0V3)
